Organism: Veillonella dispar ATCC 17748. Proteins placed by automatic annotation (unreviewed entries).

Sub-pathway: alpha-ribazole from 5,6-dimethylbenzimidazole
Step 1 of 2: nicotinate-nucleotide--dimethylbenzimidazole phosphoribosyltransferase (EC 2.4.2.21). Genes: VEIDISOL_00497 (C4FNG5), VEIDISOL_00498 (C4FNG6), VEIDISOL_00317 (C4FNS6)
  5,6-dimethylbenzimidazole + nicotinate beta-D-ribonucleotide = alpha-ribazole 5'-phosphate + nicotinate + H(+) [RHEA:11196]

Pathway: alpha-ribazole biosynthesis (nucleoside biosynthesis) in Veillonella dispar ATCC 17748.
